Type II Na+/Pi cotransporters

Organism: Rattus norvegicus
Source: Reactome R-RNO-427589

Inferred computationally, by protein orthology, from the curated human pathway; names of forms and residue numbers follow that pathway's proteins.

Part of: Sodium-coupled phosphate cotransporters

PMID: 12750889

Steps (the source gives no order):

Reaction 1: SLC34A3 cotransports Pi, 2Na+
2 Na+ [extracellular region] + Pi [extracellular region] -> 2 Na+ [cytosol] + Pi [cytosol]
Catalyst: Slc34a3 [plasma membrane], sodium:phosphate symporter activity
PMID: 16358214, 11880379

Reaction 2: Electrogenic Na+/Pi cotransport
3 Na+ [extracellular region] + Pi [extracellular region] -> 3 Na+ [cytosol] + Pi [cytosol]
Catalyst: SLC34A1,2 [plasma membrane], sodium:phosphate symporter activity
Where:
  SLC34A1,2 = any of Slc34a1, Slc34a2
PMID: 16960801, 10329428, 10198426, 8327470, 12379267, 12324554

Members (3): Slc34a1, Slc34a2, Slc34a3